# Naphthalene degradation - Natronorubrum daqingense
KEGG pathway hda00626
Organism: Natronorubrum daqingense (Prokaryotes > Archaea > Methanobacteriota > Natronorubrum)
Projected from a reference pathway through KEGG orthologs, so not all of it need apply to this organism.
Class: Metabolism > Xenobiotics biodegradation and metabolism

Reactions
  1-Hydroxymethylnaphthalene => 1-Naphthaldehyde. 1-Hydroxymethylnaphthalene + NAD+ <=> 1-Naphthaldehyde + NADH + H+ (R06917, EC 1.1.1.1). Catalysed by alcohol dehydrogenase, propanol-preferring: BB347_07195, BB347_09160, BB347_15225.
  (2-Naphthyl)methanol => 2-Naphthaldehyde. (2-Naphthyl)methanol + NAD+ <=> 2-Naphthaldehyde + NADH + H+ (R06927, EC 1.1.1.1). Catalysed by alcohol dehydrogenase, propanol-preferring: BB347_07195, BB347_09160, BB347_15225.
